Phosphatidylinositol phosphate biosynthesis in Micromonospora jinlongensis

Class: Phospholipid metabolism. Proteins placed by automatic annotation (unreviewed entries).

Member. Genes: HNR22_005987 (A0A7Y9X9I3)
  a CDP-1,2-diacyl-sn-glycerol + 1D-myo-inositol 3-phosphate = a 1,2-diacyl-sn-glycero-3-phospho-(1D-myo-inositol-3-phosphate) + CMP + H(+) [RHEA:60504]
  1,2-di-(9Z-octadecenoyl)-sn-glycero-3-cytidine-5'-diphosphate + 1D-myo-inositol 3-phosphate = 1,2-di-(9Z-octadecenoyl)-sn-glycero-3-phospho-(1D-myo-inositol-3-phosphate) + CMP + H(+) [RHEA:61216]
